5-methoxycarbonylmethyl-2-thiouridine-tRNA biosynthesis in Chaetorhynchus papuensis

Class: tRNA modification. Proteins placed by automatic annotation (unreviewed entries).

Other members. Genes: Urm1 (CHAPAP_R07562, A0A7K8IHX6), Elp4 (CHAPAP_R03899, A0A7K8INE5), Elp1 (CHAPAP_R14479, A0A7K8IPM7), Elp2 (CHAPAP_R10181, A0A7K8IPQ5), Elp6 (CHAPAP_R11738, A0A7K8JAQ5)
